EMBL GEMs Paenibacillus herberti R33: Transport
Organism: Paenibacillus herberti R33
79 reactions and 109 genes.
The model file names no subsystems; reactions are grouped by the subsystem or pathway that their identifiers have in BiGG, VMH, KEGG or MetaCyc, so a group may be only a fragment of its pathway.

reaction | equation | compartment | EC | gene rule | PMID
2HXMPt6: 2  hydroxymethyl phenol transport inout via proton symport | H+ [extracellular space] + 2 Hydroxymethyl phenol [extracellular space] ⇌ H+ [cytosol] + 2 Hydroxymethyl phenol [cytosol] | several | - | - | -
2PGLYCt6: 2 Phosphoglycolate transport inout via proton symport | H+ [extracellular space] + 2-Phosphoglycolate [extracellular space] ⇌ 2-Phosphoglycolate [cytosol] + H+ [cytosol] | several | - | - | -
3AMPt6: 3  AMP transport inout via proton symport | 3'-AMP [extracellular space] + H+ [extracellular space] ⇌ H+ [cytosol] + 3'-AMP [cytosol] | several | - | - | -
3CMPt6: 3  CMP transport in via proton symport | 3'-cmp [extracellular space] + H+ [extracellular space] ⇌ H+ [cytosol] + 3'-cmp [cytosol] | several | - | - | -
3GMPt6: Guanosine 3  phsophate transport inout via proton symport | 3'-GMP [extracellular space] + H+ [extracellular space] ⇌ H+ [cytosol] + 3'-GMP [cytosol] | several | - | - | -
3UMPt6: 3  UMP transport in via proton symport | 3'-UMP [extracellular space] + H+ [extracellular space] ⇌ H+ [cytosol] + 3'-UMP [cytosol] | several | - | - | -
ABTt_1: L arabinitol transport via passive diffusion | L Arabinitol [extracellular space] ⇌ L Arabinitol [cytosol] | several | - | - | -
ACGApts: N-Acetyl-D-glucosamine transport via PEP:Pyr PTS | Phosphoenolpyruvate [cytosol] + N-Acetyl-D-glucosamine [extracellular space] → N-Acetyl-D-glucosamine 6-phosphate [cytosol] + Pyruvate [cytosol] | several | - | (WP_089522902.1 and WP_089525065.1 and WP_089525554.1) or (WP_089524131.1 and WP_089525065.1 and WP_089525554.1) or (WP_089522902.1 and WP_089525065.1 and WP_089525066.1 and WP_089525554.1) | -
ARBabc: L-arabinose transport via ABC system | ATP [cytosol] + H2O [cytosol] + L-Arabinose [extracellular space] → ADP [cytosol] + L-Arabinose [cytosol] + H+ [cytosol] + Phosphate [cytosol] | several | 3.6.3.17 | WP_089524161.1 or (WP_089523924.1 and WP_089524742.1 and WP_089525622.1) | -
ARBt2r: L-arabinose transport via proton symport | L-Arabinose [extracellular space] + H+ [extracellular space] ⇌ L-Arabinose [cytosol] + H+ [cytosol] | several | - | WP_089523193.1 | -
ARBTpts: Arbutin transport via PEPPyr PTS | Phosphoenolpyruvate [cytosol] + Arbutin [extracellular space] → Arbutin 6-phosphate [cytosol] + Pyruvate [cytosol] | several | - | - | -
ASPt2r: L aspartate reversible transport via proton symport | L-Aspartate [extracellular space] + H+ [extracellular space] ⇌ L-Aspartate [cytosol] + H+ [cytosol] | several | - | WP_089525874.1 | -
BALAt2r: Beta Alanine transport in via proton symport | Beta-Alanine [extracellular space] + H+ [extracellular space] → Beta-Alanine [cytosol] + H+ [cytosol] | several | - | WP_089524711.1 | -
CA2abc1: Calcium efflux  via ABC system | ATP [cytosol] + Calcium [cytosol] + H2O [cytosol] → ADP [cytosol] + H+ [cytosol] + Phosphate [cytosol] + Calcium [extracellular space] | several | 3.6.3, 3.6.3.8 | WP_089522932.1 | -
CAt4: Calcium transport inout via proton antiporter | Calcium [cytosol] + H+ [extracellular space] ⇌ H+ [cytosol] + Calcium [extracellular space] | several | - | WP_089522919.1 | -
CD2t4: Cadminum transport out via antiport | Cadmium [cytosol] + H+ [extracellular space] + Potassium [extracellular space] → H+ [cytosol] + Potassium [cytosol] + Cadmium [extracellular space] | several | - | WP_089525693.1 | -
CELLBpts_1: Cellobiose transport via PEP:Pyr PTS | Phosphoenolpyruvate [cytosol] + Cellobiose [extracellular space] → Pyruvate [periplasm] + 6pgg c [cytosol] | several | - | - | -
CHLabc: Choline transport via ABC system | ATP [cytosol] + H2O [cytosol] + Choline [extracellular space] → ADP [cytosol] + Choline [cytosol] + H+ [cytosol] + Phosphate [cytosol] | several | - | WP_089526920.1 and WP_089526921.1 and WP_089526922.1 and WP_089526997.1 | -
CITt12: Citrate transport in via Ni complex | Citrate [extracellular space] + H+ [extracellular space] + Nickel [extracellular space] → Citrate [cytosol] + H+ [cytosol] + Nickel [cytosol] | several | - | - | -
CRO4t3: Chromate transport out via proton antiport | H+ [extracellular space] + Chromate [cytosol] → H+ [cytosol] + Chromate [extracellular space] | several | - | WP_089522890.1 or WP_089522891.1 | -
Cut1: Copper export via ATPase | ATP [cytosol] + Cu2+ [cytosol] + H2O [cytosol] → ADP [cytosol] + H+ [cytosol] + Phosphate [cytosol] + Cu2+ [extracellular space] | several | 3.6.3.4 | WP_089522562.1 or WP_089523168.1 or WP_089524674.1 | -
CYTDt2: Cytidine transport in via proton symport | Cytidine [extracellular space] + H+ [extracellular space] → Cytidine [cytosol] + H+ [cytosol] | several | - | WP_089523929.1 | -
DACTt3: Diacetyl transport out via proton antiport | H+ [extracellular space] + Diacetyl [cytosol] → H+ [cytosol] + Diacetyl [extracellular space] | several | - | - | -
DALAt2r: D-alanine transport via proton symport | D-Alanine [extracellular space] + H+ [extracellular space] ⇌ D-Alanine [cytosol] + H+ [cytosol] | several | - | WP_089524711.1 or WP_089526279.1 | -
DDCAt2pp: Dodecanoate transport via proton symport | Dodecanoate (n-C12:0) [periplasm] + H+ [periplasm] → Dodecanoate (n-C12:0) [cytosol] + H+ [cytosol] | several | - | - | -
DIPEPabc15: Dipeptide transport via ABC system  cgly | ATP [cytosol] + H2O [cytosol] + Cys-Gly [extracellular space] → ADP [cytosol] + Cys-Gly [cytosol] + H+ [cytosol] + Phosphate [cytosol] | several | - | WP_089525703.1 and WP_089525704.1 and WP_089525705.1 and WP_089525972.1 | -
DSERt2: D-serine transport via proton symport | H+ [extracellular space] + D-Serine [extracellular space] ⇌ H+ [cytosol] + D-Serine [cytosol] | several | - | WP_089524711.1 or WP_089526279.1 | -
FE2abc: Iron (II) transport via ABC system | ATP [cytosol] + H2O [cytosol] + Fe2+ [extracellular space] → ADP [cytosol] + Fe2+ [cytosol] + H+ [cytosol] + Phosphate [cytosol] | several | - | WP_089522346.1 or WP_089525015.1 | -
FE3t: Ferric iron uptake, plasma membrane | Fe3+ [extracellular space] → Fe3+ [cytosol] | several | - | WP_089523338.1 and WP_089523339.1 and WP_089523340.1 | -
FEDCabc: Iron  III  dicitrate transport via ABC system | ATP [cytosol] + H2O [cytosol] + 2 Citrate [extracellular space] + Fe3+ [extracellular space] → ADP [cytosol] + 2 Citrate [cytosol] + Fe3+ [cytosol] + H+ [cytosol] + Phosphate [cytosol] | several | - | WP_089522672.1 and WP_089522673.1 and WP_089524769.1 | -
GALabc: D-galactose transport via ABC system | ATP [cytosol] + H2O [cytosol] + D-Galactose [extracellular space] → ADP [cytosol] + D-Galactose [cytosol] + H+ [cytosol] + Phosphate [cytosol] | several | 3.6.3.17 | WP_089524280.1 | -
GALt2: D galactose transport in via proton symport | D-Galactose [extracellular space] + H+ [extracellular space] → D-Galactose [cytosol] + H+ [cytosol] | several | - | WP_089523193.1 | -
GALTpts: Galactitol transport via PEP:Pyr PTS | Phosphoenolpyruvate [cytosol] + Galactitol [extracellular space] → Galactitol 1-phosphate [cytosol] + Pyruvate [cytosol] | several | - | - | -
GALURt2r: D-galacturonate transport via proton symport, reversible | D-Galacturonate [extracellular space] + H+ [extracellular space] ⇌ D-Galacturonate [cytosol] + H+ [cytosol] | several | - | - | -
GAMpts: D-glucosamine transport via PEP:Pyr PTS | Phosphoenolpyruvate [cytosol] + D-Glucosamine [extracellular space] → D-Glucosamine 6-phosphate [cytosol] + Pyruvate [cytosol] | several | - | WP_089524131.1 and WP_089525065.1 and WP_089525554.1 | -
GLCNt2ir: D gluconate transport via proton symport | H+ [extracellular space] + D Gluconate [extracellular space] → H+ [cytosol] + D Gluconate [cytosol] | several | - | - | -
GLCpts: D-glucose transport via PEP:Pyr PTS | Phosphoenolpyruvate [cytosol] + D-Glucose [extracellular space] → D-Glucose 6-phosphate [cytosol] + Pyruvate [cytosol] | several | - | (WP_089522901.1 and WP_089524131.1 and WP_089525554.1) or (WP_089522902.1 and WP_089525065.1 and WP_089525066.1 and WP_089525554.1) | -
GLNabc: L-glutamine transport via ABC system | ATP [cytosol] + H2O [cytosol] + L-Glutamine [extracellular space] → ADP [cytosol] + L-Glutamine [cytosol] + H+ [cytosol] + Phosphate [cytosol] | several | 3.6.3.21 | (WP_089525459.1 and WP_089525460.1 and WP_089525942.1) or (WP_089526222.1 and WP_089526223.1 and WP_089526224.1 and WP_089526225.1) | -
GLUabc: L-glutamate transport via ABC system | ATP [cytosol] + H2O [cytosol] + L-Glutamate [extracellular space] → ADP [cytosol] + L-Glutamate [cytosol] + H+ [cytosol] + Phosphate [cytosol] | several | 3.6.3.21 | WP_089523018.1 and WP_089526909.1 | -
GLUt2r: L glutamate transport via proton symport  reversible | L-Glutamate [extracellular space] + H+ [extracellular space] ⇌ L-Glutamate [cytosol] + H+ [cytosol] | several | - | WP_089525874.1 | -
GLUt4: Na+/glutamate symport | L-Glutamate [extracellular space] + Sodium [extracellular space] → L-Glutamate [cytosol] + Sodium [cytosol] | several | - | WP_089525874.1 | -
GLYBt2r: Glycine betaine transport via proton symport, reversible | Glycine betaine [extracellular space] + H+ [extracellular space] ⇌ Glycine betaine [cytosol] + H+ [cytosol] | several | - | - | -
GLYC3Pabc: Sn-Glycerol 3-phosphate transport via ABC system | ATP [cytosol] + H2O [cytosol] + Glycerol 3-phosphate [extracellular space] → ADP [cytosol] + Glycerol 3-phosphate [cytosol] + H+ [cytosol] + Phosphate [cytosol] | several | 3.6.3.20 | (WP_089524519.1 and WP_089524683.1 and WP_089525929.1) or (WP_089522981.1 and WP_089522982.1 and WP_089525531.1 and WP_089526598.1) | -
HDCAt2pp: Hexadecanoate transport via proton symport | H+ [periplasm] + Hexadecanoate (n-C16:0) [periplasm] → H+ [cytosol] + Hexadecanoate (n-C16:0) [cytosol] | several | - | WP_089525005.1 | -
HGt: Mercury transport | Hg2+ [extracellular space] ⇌ Hg2+ [cytosol] | several | - | WP_089522585.1 | -
HQNt6: Hydroquinone transport inout via proton symport | H+ [extracellular space] + Hydroquinone [extracellular space] ⇌ H+ [cytosol] + Hydroquinone [cytosol] | several | - | - | -
INSTabc: Inositol transport in via ABC transport | ATP [cytosol] + H2O [cytosol] + Myo-Inositol [extracellular space] → ADP [cytosol] + H+ [cytosol] + Myo-Inositol [cytosol] + Phosphate [cytosol] | several | - | WP_089523353.1 and WP_089523354.1 and WP_089524582.1 and WP_089524583.1 | -
Kabc: Potassium ABC transporter | ATP [cytosol] + H2O [cytosol] + Potassium [extracellular space] → ADP [cytosol] + H+ [cytosol] + Potassium [cytosol] + Phosphate [cytosol] | several | 3.6.3.12 | WP_089523891.1 and WP_089523892.1 and WP_089523893.1 | -
Kt1: Potassium transport via uniport (facilitated diffusion) | Potassium [extracellular space] → Potassium [cytosol] | several | - | WP_089524736.1 | -
LCTSabc: Lactose transport via ABC system (import) | ATP [cytosol] + H2O [cytosol] + Lactose [extracellular space] → ADP [cytosol] + H+ [cytosol] + Lactose [cytosol] + Phosphate [cytosol] | several | - | (WP_089522748.1 and WP_089522749.1 and WP_089525381.1) or (WP_089523924.1 and WP_089525621.1 and WP_089525622.1) | -
L_LACt3: L LACt3 | L-Lactate [cytosol] + H+ [extracellular space] → H+ [cytosol] + L-Lactate [extracellular space] | several | - | WP_089523780.1 | -
MALTabc: Maltose transport via ABC system | ATP [cytosol] + H2O [cytosol] + Maltose [extracellular space] → ADP [cytosol] + H+ [cytosol] + Maltose [cytosol] + Phosphate [cytosol] | several | 3.6.3.19 | (WP_089522980.1 and WP_089522981.1 and WP_089522982.1) or (WP_089524049.1 and WP_089524053.1 and WP_089524054.1) or (WP_089522981.1 and WP_089522982.1 and WP_089525531.1 and WP_089526598.1) | -
MALTHPabc | ATP [cytosol] + H2O [cytosol] + Maltoheptaose [extracellular space] → ADP [cytosol] + H+ [cytosol] + Maltoheptaose [cytosol] + Phosphate [cytosol] | several | - | - | -
METabc: L-methionine transport via ABC system | ATP [cytosol] + H2O [cytosol] + L-Methionine [extracellular space] → ADP [cytosol] + H+ [cytosol] + L-Methionine [cytosol] + Phosphate [cytosol] | several | - | WP_089522595.1 and WP_089523899.1 and WP_089523900.1 | -
MGt5: Magnesium transport in/out via permease (no H+) | Magnesium [extracellular space] → Magnesium [cytosol] | several | - | WP_089523172.1 or WP_089526465.1 or WP_089526665.1 | -
MNabc: Manganese transport via ABC system | ATP [cytosol] + H2O [cytosol] + Mn2+ [extracellular space] → ADP [cytosol] + H+ [cytosol] + Mn2+ [cytosol] + Phosphate [cytosol] | several | 3.6.3.35 | WP_089526763.1 and WP_089526982.1 and WP_089526983.1 and WP_089526984.1 | -
MNLpts: Mannitol transport via PEP:Pyr PTS | Phosphoenolpyruvate [cytosol] + D-Mannitol [extracellular space] → D-Mannitol 1-phosphate [cytosol] + Pyruvate [cytosol] | several | - | (WP_089522902.1 and WP_089524135.1 and WP_089525554.1) or (WP_089524131.1 and WP_089524135.1 and WP_089525554.1) | -
MNt2: Manganese transport in via proton symport | H+ [extracellular space] + Mn2+ [extracellular space] → H+ [cytosol] + Mn2+ [cytosol] | several | - | WP_089522421.1 | -
NH4tpp_1: Ammonia ireversible transport (periplasm) | H+ [periplasm] + Ammonium [periplasm] → H+ [cytosol] + Ammonium [cytosol] | several | - | WP_089523976.1 | -
OAO5t3pp: O-antigen unit (O5) translocase | H+ [periplasm] + Undecaprenyl diphosphate galactose-rhamnose-mannose-abequose-acetyl [cytosol] → H+ [cytosol] + Undecaprenyl diphosphate galactose-rhamnose-mannose-abequose-acetyl [periplasm] | several | - | - | -
OAO5t3ex: O-antigen unit (O5) translocase | Undecaprenyl diphosphate galactose-rhamnose-mannose-abequose-acetyl [periplasm] → Undecaprenyl diphosphate galactose-rhamnose-mannose-abequose-acetyl [extracellular space] | several | - | - | -
OCDCAt2pp: Octadecanoate transport via proton symport | H+ [periplasm] + Octadecanoate (n-C18:0) [periplasm] → H+ [cytosol] + Octadecanoate (n-C18:0) [cytosol] | several | - | - | -
OCDCEAt2pp: Octadecenoate transport via proton symport | H+ [periplasm] + Octadecenoate (n-C18:1) [periplasm] → H+ [cytosol] + Octadecenoate (n-C18:1) [cytosol] | several | - | - | -
PIabc: Phosphate transport via ABC system | ATP [cytosol] + H2O [cytosol] + Phosphate [extracellular space] → ADP [cytosol] + H+ [cytosol] + 2 Phosphate [cytosol] | several | 3.6.3.27 | WP_089524120.1 or WP_089524121.1 or (WP_089524120.1 and WP_089524121.1 and WP_089524122.1 and WP_089524123.1 and WP_089524655.1) | -
PIt7: Phosphate transport in/out via three Na+ symporter | 3 Sodium [extracellular space] + Phosphate [extracellular space] → 3 Sodium [cytosol] + Phosphate [cytosol] | several | - | WP_089522694.1 | -
PSER_Lt6: O Phospho L serine transport in via proton symport | H+ [extracellular space] + O-Phospho-L-serine [extracellular space] ⇌ H+ [cytosol] + O-Phospho-L-serine [cytosol] | several | - | - | -
RIBabc: D-ribose transport via ABC system | ATP [cytosol] + H2O [cytosol] + D-Ribose [extracellular space] → ADP [cytosol] + H+ [cytosol] + Phosphate [cytosol] + D-Ribose [cytosol] | several | 3.6.3.17 | WP_089522574.1 and WP_089523740.1 and WP_089524541.1 and WP_089524581.1 | -
SERt2r: L serine reversible transport via proton symport | H+ [extracellular space] + L-Serine [extracellular space] ⇌ H+ [cytosol] + L-Serine [cytosol] | several | - | WP_089524711.1 or WP_089526279.1 | -
SPMDabc: Spermidine transport via ABC system | ATP [cytosol] + H2O [cytosol] + Spermidine [extracellular space] → ADP [cytosol] + H+ [cytosol] + Phosphate [cytosol] + Spermidine [cytosol] | several | 3.6.3.31 | WP_089526202.1 and WP_089526203.1 and WP_089526204.1 and WP_089526205.1 | -
St: Sulfur diffusion | Sulfur [extracellular space] ⇌ Sulfur [cytosol] | several | - | none (spontaneous) | -
THMDt2: Thymidine transport in via proton symport | H+ [extracellular space] + Thymidine [extracellular space] → H+ [cytosol] + Thymidine [cytosol] | several | - | WP_089523929.1 | -
TTDCAt2pp: Tetradecanoate transport via proton symport | H+ [periplasm] + Tetradecanoate (n-C14:0) [periplasm] → H+ [cytosol] + Tetradecanoate (n-C14:0) [cytosol] | several | - | - | -
URAt2: Uracil transport in via proton symport | H+ [extracellular space] + Uracil [extracellular space] → H+ [cytosol] + Uracil [cytosol] | several | - | WP_089526663.1 | -
URATEt_1: Urate permease | H+ [extracellular space] + Urate [extracellular space] ⇌ H+ [cytosol] + Urate [cytosol] | several | - | WP_089525166.1 | -
XANt2: Xanthine transport in via proton symport | H+ [extracellular space] + Xanthine [extracellular space] → H+ [cytosol] + Xanthine [cytosol] | several | - | WP_089525166.1 | -
COabc: Cobalt transport via ABC system | ATP [cytosol] + H2O [cytosol] + Co2+ [extracellular space] → ADP [cytosol] + Co2+ [cytosol] + H+ [cytosol] + Phosphate [cytosol] | several | - | WP_089525634.1 and WP_089525967.1 | -
COBALTt5: Cobalt (Co+2) transport via diffusion (extracellular to cytoplasm) | Co2+ [cytosol] ⇌ Co2+ [extracellular space] | several | - | WP_089526665.1 | -
ZN2t4: Zinc transport out via antiport | Zinc [cytosol] + H+ [extracellular space] + Potassium [extracellular space] → H+ [cytosol] + Potassium [cytosol] + Zinc [extracellular space] | several | - | WP_089525693.1 | -
ZNabc: Zinc transport via ABC system | ATP [cytosol] + H2O [cytosol] + Zinc [extracellular space] → ADP [cytosol] + H+ [cytosol] + Phosphate [cytosol] + Zinc [cytosol] | several | 3.6.3.5 | WP_089523622.1 and WP_089523623.1 and WP_089523624.1 | -

Genes: WP_089522902.1, WP_089525065.1, WP_089525554.1, WP_089524131.1, WP_089525066.1, WP_089524161.1, WP_089523924.1, WP_089524742.1, WP_089525622.1, WP_089523193.1, WP_089525874.1, WP_089524711.1, WP_089522932.1, WP_089522919.1, WP_089525693.1, WP_089526920.1, WP_089526921.1, WP_089526922.1, WP_089526997.1, WP_089525634.1, WP_089525967.1, WP_089526665.1, WP_089522890.1, WP_089522891.1, WP_089522562.1, WP_089523168.1, WP_089524674.1, WP_089523929.1, WP_089526279.1, WP_089525703.1, WP_089525704.1, WP_089525705.1, WP_089525972.1, WP_089522346.1, WP_089525015.1, WP_089523338.1, WP_089523339.1, WP_089523340.1, WP_089522672.1, WP_089522673.1, WP_089524769.1, WP_089524280.1, WP_089522901.1, WP_089525459.1, WP_089525460.1, WP_089525942.1, WP_089526222.1, WP_089526223.1, WP_089526224.1, WP_089526225.1, WP_089523018.1, WP_089526909.1, WP_089524519.1, WP_089524683.1, WP_089525929.1, WP_089522981.1, WP_089522982.1, WP_089525531.1, WP_089526598.1, WP_089525005.1, WP_089522585.1, WP_089523353.1, WP_089523354.1, WP_089524582.1, WP_089524583.1, WP_089523891.1, WP_089523892.1, WP_089523893.1, WP_089524736.1, WP_089522748.1, WP_089522749.1, WP_089525381.1, WP_089525621.1, WP_089523780.1, WP_089522980.1, WP_089524049.1, WP_089524053.1, WP_089524054.1, WP_089522595.1, WP_089523899.1, WP_089523900.1, WP_089523172.1, WP_089526465.1, WP_089526763.1, WP_089526982.1, WP_089526983.1, WP_089526984.1, WP_089524135.1, WP_089522421.1, WP_089523976.1, WP_089524120.1, WP_089524121.1, WP_089524122.1, WP_089524123.1, WP_089524655.1, WP_089522694.1, WP_089522574.1, WP_089523740.1, WP_089524541.1, WP_089524581.1, WP_089526202.1, WP_089526203.1, WP_089526204.1, WP_089526205.1, WP_089526663.1, WP_089525166.1, WP_089523622.1, WP_089523623.1, WP_089523624.1